IL5 signaling
Organism: Sus scrofa. WikiPathways WP127.
This pathway was inferred from Homo sapiens pathway WP127.gpml (WP127_r142064) with a 87.0% conversion rate.
Classified as: Interleukin mediated signaling pathway; interleukin-5 signaling pathway

Interleukin 5 (IL-5) ligand belongs to the cytokine superfamily. IL-5 is a glycoprotein which belongs to the cytokine superfamily. It possesses the four helical bundle motifs that is conserved among several hematopoietic cytokines. IL-5 plays an important role in the proliferation and differentiation of eosinophils. IL-5 induces terminal maturation of eosinophils, prolongs eosinophils survival by delaying apoptotic death, increases eosinophils adhesion to endothelial cells and enhances eosinophils effector function. IL-5 plays important roles in the pathogenesis of asthma, hypereosinophilic syndromes and eosinophil-dependent inflammatory diseases. IL-5 is produced by eosinophils, mast cells, Th2 cells, Tc2 cells and gamma delta T cells. IL-5 exerts influence on different biological activities by associating with the IL-5 receptor. This receptor is a heterodimeric complex consisting of an alpha chain-IL5RA and a beta chain, CSF2RB, which is shared between IL-5 receptor, IL-3 receptor and granulocyte macrophage colony stimulating factor receptor. Binding of IL-5 to the receptor complex results in the recruitment of adapter proteins including SHC1, GRB2 and SOS1. This leads to the activation of the Ras/Raf/MEK/ERK cascade. Subsequent activation of transcription factors including JUN and ELK-1 regulates the expression of genes involved in the control of cell growth and differentiation. IL-5 stimulation also resulted in the activation of PI3K/AKT/RPS6K pathway resulting in the phosphorylation of RPS6 and regulation of gene expression. JAK phosphorylation and activation is also brought about by IL-5, which in turn results in the activation and nuclear translocation of STAT proteins. The STAT transcription factors are responsible for the expression of early response genes and feedback inhibitor of JAK/STAT pathway. In addition, IL-5 is known to activate various tyrosine kinases such as LYN, BTK and SYK. The interactions and intersections between canonical and non-canonical IL-5 signaling systems are depicted in the pathway map.


Please access this pathway at NetSlim database.

If you use this pathway, please cite the following paper:
Kandasamy, K., Mohan, S. S., Raju, R., Keerthikumar, S., Kumar, G. S. S., Venugopal, A. K., Telikicherla, D., Navarro, J. D., Mathivanan, S., Pecquet, C., Gollapudi, S. K., Tattikota, S. G., Mohan, S., Padhukasahasram, H., Subbannayya, Y., Goel, R., Jacob, H. K. C., Zhong, J., Sekhar, R., Nanjappa, V., Balakrishnan, L., Subbaiah, R., Ramachandra, Y. L., Rahiman, B. A., Prasad, T. S. K., Lin, J., Houtman, J. C. D., Desiderio, S., Renauld, J., Constantinescu, S. N., Ohara, O., Hirano, T., Kubo, M., Singh, S., Khatri, P., Draghici, S., Bader, G. D., Sander, C., Leonard, W. J. and Pandey, A. (2010). NetPath: A public resource of curated signal transduction pathways.  Genome Biology . 11:R3.

Interactions:
- IL5RA {P} leads to PIK3R1 {P} (dashed line; IL-5 stimulation causes the activation of PI3K in eosinophils.)
- IL5RA leads to JAK2 {P} (IL-5 stimulation leads to binding of JAK2 with the IL5 receptor alpha subunit in eosinophils.)
- IL5RA leads to JAK1 {P}
- JAK2 {P} leads to JAK2 {P}
- JAK2 {P} leads to STAT1 {P} (dashed line)
- JAK2 {P} leads to STAT5A {P} (dashed line)
- STAT5A {P} leads to STAT5B {P}
- STAT5B {P} leads to STAT5A (dashed line; IL-5 stimulation leads to activation and translocation of STAT5A from the cytoplasm to the nucleus in eosinophil- differentiated cell line AML14.3D10.)
- CSF2RB {Ub} leads to JAK1 {P} (IL-5 stimulation leads to activation of constitutively associated JAK1 and GM-CSF/IL-3/IL-5 receptor common beta chain in TF-h5R alpha cells.)
- CSF2RB {Ub} leads to STAT3 {P} (dashed line; Binding of IL-5 to receptor stimulates STAT3 activation.Cytoplasmic proline-rich region of IL-5Rα and the box1 region of the βc subunit are essential for STAT3 activation.)
- CSF2RB {P} leads to PTPN11 {P} + SYK {P}
- CSF2RB {P} leads to BTK {P} (dashed line; IL-5 stimulation induces activation of BTK in Y16 cells.)
- PTPN11 {P} leads to GRB2 (IL-5 stimulation leads to tyrosine phosphorylation of SHP-2 and subsequent association with Grb2 through its SH2 domain in eosinophils.)
- GRB2 leads to SHC1 {P}
- GRB2 leads to SOS1
- SOS1 leads to KRAS {GTP}
- KRAS {GTP} leads to RAF1 {P} (IL-5 stimulation leads to activation and association of H-Ras with Raf-1 in eosinophils.)
- RAF1 {P} leads to MAP2K1 (dashed line; Activation of RAF induces the phosphorylation and activation of MEKs)
- PIK3CG leads to AKT1 {P} (dashed line)
- AKT1 {P} leads to GSK3B {P} (dashed line)
- AKT1 {P} leads to GSK3A {P} + FOXO3 {P} (dashed line)
- AKT1 {P} leads to MAPT (dashed line)
- MAPT leads to RPS6KA1 {P} (dashed line)
- SPRED1 inhibits RAF1 {P} (SPRED-1 interacts with RAF-1 and inhibits it in Y-16 cells.)
- MAP2K2 {P} leads to MAPK1 {P} (dashed line; Raf-1 on activation regulates ERKs through activation of MEKs. ERK is a positive regulator of c-fos induction.)
- RPS6KB2 leads to RPS6 (dashed line)
- RPS6 leads to AKT dependent (dashed line)
- MAPK3 {P} leads to ELK1 {P} (dashed line)
- MAPK3 {P} leads to JUN {P} (dashed line)
- MAPK3 {P} leads to Ras-MAPK cascade dependent (dashed line; Raf-1 on activation regulates ERKs through activation of MEKs. ERK is a positive regulator of c-fos induction.)
- STAT5B -> MYC RNA (transcription/translation) (IL5 activation induces JAK2 mediated induction of MYC in he)
- STAT5B -> FOS RNA (transcription/translation) (IL-5 stimulation leads to upregulation of PIM-1 through JAK/STAT pathway in eosinophils.)
- gene expression -> BCL2 RNA (transcription/translation) (IL5 activation induces BCL2 expression in eosinophils.)
- gene expression -> FOS RNA (transcription/translation) (IL5 activation induces upregulation of FOS expression through the ras/MAPK pathway in human airway smooth muscle cells.)
- gene expression -> JUN RNA (transcription/translation) (IL5 activation induces JUN expression through the ras/MAPK pathway in human airway smooth muscle cells.)
- LYN leads to CSF2RB {Ub} (IL-5 stimulation leads to association of Lyn with IL-5 receptor beta subunit and subsequent phosphorylation in human eosinophils.; IL-5 stimulation leads to binding of Lyn with the GM-CSF/IL-3/IL-5 receptor common beta chain in eosinophils.)
- LYN leads to LYN
- LYN leads to SYK {P}

Genes and proteins (40): STAT5B, STAT5A, RPS6KB1, MAPK3, AKT1, KRAS, PIK3R2, BTK, PIK3R1, RPS6KA1, JAK1, GSK3A, GSK3B, PIK3CG, JAK2, LYN, SPRED1, PTPN11, ELK1, MAP2K2, SHC1, IL2, JUN, BCL2, RPS6, FOS, MAPT, SOS1, RAF1, MAP2K1, IL5RA, CSF2RB, STAT3, MAPK1, FOXO3, STAT1, GRB2, RPS6KB2, SYK, MYC

Diagram labels: Legend; Protein; mRNA; Enzyme complex; Protein-protein interaction; Leads to through unknown mechanism; Positive regulation of gene expression; Auto catalysis; Phosphorylation; Inhibition; Transport; Induced catalysis; Induced activation; Translocation; Cytoplasm; Nucleus
References:
- Kandasamy K et al. (2010) NetPath: a public resource of curated signal transduction pathways. Genome Biol. PMID 20067622